Organism: Homo sapiens

Components:
USP2 (Ubiquitin carboxyl-terminal hydrolase 2, UniProt O75604)
NPSR1 (Neuropeptide S receptor, UniProt Q6W5P4)
CAPN12 (Calpain-12, UniProt Q6ZSI9)
IL38 (Interleukin-1 family member 10, UniProt Q8WWZ1)
OTUB2 (Ubiquitin thioesterase OTUB2, UniProt Q96DC9)

hu.MAP: huMAP3_09202.1
Evidence: machine learning method evidence used in automatic assertion (ECO:0008004)

Complex: Predicted complex CAPN12-IL38-NPSR1-OTUB2 and others
Complex Portal accession: CPX-20554